# Carbohydrate metabolism > mannose metabolism

Organism: Erigeron canadensis
Source: MapMan bin assignment (PLAZA 5.0)

Carbohydrate metabolism > mannose metabolism > phosphomannose isomerase (PMI) (4):
ECA232G3200 ECA233G4474 ECA233G5383 ECA246G4268

Carbohydrate metabolism > mannose metabolism > phosphomannomutase (2):
- ECA238G0500
- ECA246G2610

Carbohydrate metabolism > mannose metabolism > aldose 6-phosphate reductase (1):
ECA233G0008

Carbohydrate metabolism > mannose metabolism > phosphosugar phosphatase (2):
- ECA234G1769
- ECA240G2471

Identifier: 3.6
Parent bin: Carbohydrate metabolism
Child terms with annotated genes: Carbohydrate metabolism > mannose metabolism > phosphomannose isomerase (PMI) (4); Carbohydrate metabolism > mannose metabolism > phosphomannomutase (2); Carbohydrate metabolism > mannose metabolism > aldose 6-phosphate reductase (1); Carbohydrate metabolism > mannose metabolism > phosphosugar phosphatase (2)
